A KEGG organism pathway
Organism: Simonsiella muelleri (Prokaryotes > Bacteria > Betaproteobacteria > Simonsiella)
Projected from a reference pathway through KEGG orthologs, so not all of it need apply to this organism.

Reactions
- L-Leucine <=> 4-Methyl-2-oxopentanoate. L-Leucine + 2-Oxoglutarate <=> 4-Methyl-2-oxopentanoate + L-Glutamate (R01090, EC 2.6.1.42). Catalysed by branched-chain amino acid aminotransferase: BWP33_09315.
- Enzyme N6-(dihydrolipoyl)lysine => Enzyme N6-(lipoyl)lysine. Enzyme N6-(dihydrolipoyl)lysine + NAD+ <=> Enzyme N6-(lipoyl)lysine + NADH + H+ (R07618, EC 1.8.1.4). Catalysed by dihydrolipoyl dehydrogenase: BWP33_00705, BWP33_05915, BWP33_03400.
- (S)-3-Hydroxyisobutyrate <=> (S)-Methylmalonate semialdehyde. (S)-3-Hydroxyisobutyrate + NAD+ <=> (S)-Methylmalonate semialdehyde + NADH + H+ (R05066, EC 1.1.1.31). Catalysed by 3-hydroxyisobutyrate dehydrogenase: BWP33_07775.
- (S)-Methylmalonate semialdehyde => Methylmalonate. (S)-Methylmalonate semialdehyde + NAD+ + H2O <=> Methylmalonate + NADH + H+ (R03869, EC 1.2.1.3). Catalysed by aldehyde dehydrogenase (NAD+): BWP33_08135.
- L-Valine <=> 3-Methyl-2-oxobutanoic acid. L-Valine + 2-Oxoglutarate <=> 3-Methyl-2-oxobutanoic acid + L-Glutamate (R01214, EC 2.6.1.42). Catalysed by branched-chain amino acid aminotransferase: BWP33_09315.
- L-Isoleucine <=> (S)-3-Methyl-2-oxopentanoic acid. L-Isoleucine + 2-Oxoglutarate <=> (S)-3-Methyl-2-oxopentanoic acid + L-Glutamate (R02199, EC 2.6.1.42). Catalysed by branched-chain amino acid aminotransferase: BWP33_09315.

This pathway is Valine, leucine and isoleucine degradation - Simonsiella muelleri.
KEGG pathway smur00280
Class: Metabolism > Amino acid metabolism
